Menaquinone biosynthesis in Rhodopila globiformis

Class: Quinol/quinone metabolism. Proteins placed by automatic annotation (unreviewed entries).

Sub-pathway: menaquinol from 1,4-dihydroxy-2-naphthoate
Step 2 of 2: demethylmenaquinone methyltransferase (EC 2.1.1.163); 2-methoxy-6-polyprenyl-1,4-benzoquinol methylase (EC 2.1.1.201). Genes: ubiE (CCS01_07535, A0A2S6NKJ7)
  a 2-demethylmenaquinol + S-adenosyl-L-methionine = a menaquinol + S-adenosyl-L-homocysteine + H(+) [RHEA:42640]
  a 2-methoxy-6-(all-trans-polyprenyl)benzene-1,4-diol + S-adenosyl-L-methionine = a 5-methoxy-2-methyl-3-(all-trans-polyprenyl)benzene-1,4-diol + S-adenosyl-L-homocysteine + H(+) [RHEA:28286]

Not placed at a step:
Member: 1,4-dihydroxy-2-naphthoyl-CoA synthase (EC 4.1.3.36). Genes: menB (CCS01_22215, A0A2S6N3P7)
  2-succinylbenzoyl-CoA + H(+) = 1,4-dihydroxy-2-naphthoyl-CoA + H2O [RHEA:26562]
